L-methionine biosynthesis via de novo pathway in Bellilinea caldifistulae

Class: Amino-acid biosynthesis. Proteins placed by automatic annotation (unreviewed entries).

Sub-pathway: L-homoserine from L-aspartate
Step 1 of 3: aspartate kinase (EC 2.7.2.4). Genes: AC812_05365 (A0A0N8GN15)
  L-aspartate + ATP = 4-phospho-L-aspartate + ADP [RHEA:23776]
Step 3 of 3: homoserine dehydrogenase (EC 1.1.1.3). Genes: AC812_06740 (A0A0P6XTA5)
  L-homoserine + NADP(+) = L-aspartate 4-semialdehyde + NADPH + H(+) [RHEA:15761]

Sub-pathway: L-methionine from L-homocysteine (MetH route)
Step 1 of 1: methionine synthase (EC 2.1.1.13). Genes: AC812_14630 (A0A0N8GLW3)
  (6S)-5-methyl-5,6,7,8-tetrahydrofolate + L-homocysteine = (6S)-5,6,7,8-tetrahydrofolate + L-methionine [RHEA:11172]
